One subsystem of PlantCoreMetabolism v2.0.0 (sshameer/Vallarino_et_al_2021), a genome-scale metabolic model of Solanum lycopersicum: 5 reactions and 7 genes.

1. BRANCHED-CHAINAMINOTRANSFERILEU-RXN:Branched-chain amino acid aminotransferase, EC 2.6.1.42
   L-Isoleucine + 2-KETOGLUTARATE ⇌ 2-KETO-3-METHYL-VALERATE + L-Glutamate  (plastid)
   Genes: Solyc01g098700_._3

2. BRANCHED-CHAINAMINOTRANSFERILEU-RXN:Branched-chain amino acid aminotransferase, EC 2.6.1.42
   L-Isoleucine + 2-KETOGLUTARATE ⇌ 2-KETO-3-METHYL-VALERATE + L-Glutamate  (mitochondrion)
   Genes: Solyc01g098700_._3

3. 2KETO-3METHYLVALERATE-RXN:NIL
   NAD + CO-A + 2-KETO-3-METHYL-VALERATE → CARBON-DIOXIDE + 2-METHYL-BUTYRYL-COA + NADH  (mitochondrion)
   Genes: Solyc04g025735_._1 or Solyc12g055890_._2 or Solyc12g055880_._2 or LOC101267118 or LOC101258692 or Solyc04g025710_._2

4. TIGLYLCOA-HYDROXY-RXN:Enoyl-CoA hydratase, EC 4.2.1.17
   CPD-1083 + H2O → 2-METHYL-3-HYDROXY-BUTYRYL-COA  (mitochondrion)

5. METHYLACETOACETYLCOATHIOL-RXN:Acetyl-CoA C-acyltransferase, EC 2.3.1.9
   2-METHYL-ACETO-ACETYL-COA + CO-A → ACETYL-COA + PROPIONYL-COA  (mitochondrion)

Subsystem: isoleucinedegradationI